Tyrosine, Tryptophan, and Phenylalanine Metabolism in Legionella drancourtii LLAP12
Subsystem of EMBL GEMs Legionella drancourtii LLAP12, a genome-scale metabolic model of Legionella drancourtii LLAP12. It holds 17 reactions and 18 genes.
The model file names no subsystems; reactions are grouped by the subsystem or pathway that their identifiers have in BiGG, VMH, KEGG or MetaCyc, so a group may be only a fragment of its pathway.

1. 3-deoxy-D-arabino-heptulosonate 7-phosphate synthetase, EC 2.5.1.54
   D-Erythrose 4-phosphate + H2O + Phosphoenolpyruvate -> 2-Dehydro-3-deoxy-D-arabino-heptonate 7-phosphate + Phosphate  (cytosol)
   Genes: WP_006869095.1

2. 3-dehydroquinate synthase, EC 4.2.3.4
   2-Dehydro-3-deoxy-D-arabino-heptonate 7-phosphate -> 3-Dehydroquinate + Phosphate  (cytosol)
   Genes: WP_006870380.1 or WP_006871428.1

3. 3-dehydroquinate dehydratase, irreversible, EC 4.2.1.10
   3-Dehydroquinate -> 3-Dehydroshikimate + H2O  (cytosol)
   Genes: WP_006869105.1

4. Shikimate dehydrogenase, EC 1.1.1.282
   3-Dehydroshikimate + H+ + NADPH <-> NADP+ + Shikimate  (cytosol)
   Genes: WP_006872625.1

5. Shikimate kinase, EC 2.7.1.71
   ATP + Shikimate -> ADP + H+ + Shikimate 5-phosphate  (cytosol)
   Genes: WP_006871063.1 or WP_006871428.1 or WP_040534720.1

6. 3-phosphoshikimate 1-carboxyvinyltransferase, EC 2.5.1.19
   Phosphoenolpyruvate + Shikimate 5-phosphate <-> 5-O-(1-Carboxyvinyl)-3-phosphoshikimate + Phosphate  (cytosol)
   Genes: WP_006870771.1

7. Chorismate synthase, EC 4.2.3.5
   5-O-(1-Carboxyvinyl)-3-phosphoshikimate -> Chorismate + Phosphate  (cytosol)
   Genes: WP_006870600.1

8. Anthranilate synthase, EC 4.1.3.27
   Chorismate + L-Glutamine -> Anthranilate + L-Glutamate + H+ + Pyruvate  (cytosol)
   Genes: WP_083821501.1

9. Anthranilate phosphoribosyltransferase, EC 2.4.2.18
   Anthranilate + 5-Phospho-alpha-D-ribose 1-diphosphate -> Diphosphate + N-(5-Phospho-D-ribosyl)anthranilate  (cytosol)
   Genes: WP_006870485.1 or WP_083821501.1

10. Phosphoribosylanthranilate isomerase (irreversible), EC 5.3.1.24
   N-(5-Phospho-D-ribosyl)anthranilate -> 1-(2-Carboxyphenylamino)-1-deoxy-D-ribulose 5-phosphate  (cytosol)
   Genes: WP_085955957.1

11. Indole-3-glycerol-phosphate synthase, EC 4.1.1.48
   1-(2-Carboxyphenylamino)-1-deoxy-D-ribulose 5-phosphate + H+ -> C'-(3-Indolyl)-glycerol 3-phosphate + CO2 + H2O  (cytosol)
   Genes: WP_006870486.1

12. Tryptophan synthase (indoleglycerol phosphate), EC 4.2.1.20
   C'-(3-Indolyl)-glycerol 3-phosphate -> Glyceraldehyde 3-phosphate + Indole  (cytosol)
   Genes: WP_006872717.1

13. Phenylalanine transaminase, EC 2.6.1.9
   2-Oxoglutarate + L-Phenylalanine <-> L-Glutamate + Phenylpyruvate  (cytosol)
   Genes: WP_006870069.1 or WP_006871242.1 or WP_006871516.1 or WP_083821410.1

14. Tyrosine transaminase, EC 2.6.1.1, 2.6.1.5, 2.6.1.57
   2-Oxoglutarate + L-Tyrosine <-> 3-(4-Hydroxyphenyl)pyruvate + L-Glutamate  (cytosol)
   Genes: WP_006870069.1 or WP_006871516.1

15. Indolepyruvate ferredoxin oxidoreductase (phenylpyvurate)
   CoA + Phenylpyruvate + Ferredoxin (oxidized form 4:2) <-> CO2 + H+ + Phenylacetyl-CoA + Ferredoxin (reduced form 4:2)  (cytosol)

16. Chorismate mutase, EC 5.4.99.5
   Chorismate -> Prephenate  (cytosol)

17. Prephenate dehydrogenase, EC 1.3.1.12
   NAD+ + Prephenate -> 3-(4-Hydroxyphenyl)pyruvate + CO2 + NADH  (cytosol)
   Genes: WP_006870771.1

Genes: WP_006870485.1, WP_083821501.1, WP_006870600.1, WP_006869095.1, WP_006870380.1, WP_006871428.1, WP_006869105.1, WP_006870486.1, WP_006870069.1, WP_006871242.1, WP_006871516.1, WP_083821410.1, WP_006870771.1, WP_085955957.1, WP_006872625.1, WP_006871063.1, WP_040534720.1, WP_006872717.1